MapMan bin: Protein translocation > peroxisome > importomer translocation system > cargo-receptor docking complex
Species: Eucalyptus grandis
Database: MapMan bin assignment (PLAZA 5.0)
Identifier: 23.4.1.2
Parent bin: Protein translocation > peroxisome > importomer translocation system
Child terms with annotated genes: Protein translocation > peroxisome > importomer translocation system > cargo-receptor docking complex > component Pex13 (2); Protein translocation > peroxisome > importomer translocation system > cargo-receptor docking complex > component Pex14 (1)

Protein translocation > peroxisome > importomer translocation system > cargo-receptor docking complex > component Pex13 (2):
LOC104456456 LOC104415141

Protein translocation > peroxisome > importomer translocation system > cargo-receptor docking complex > component Pex14 (1):
- LOC104418162 (peroxisomal membrane protein PEX14)
